Methylamine degradation in Roseinatronobacter thiooxidans

Class: One-carbon metabolism. Proteins placed by automatic annotation (unreviewed entries).

Other members. Genes: LY56_01395 (A0A2W7QB08)
